EMBL GEMs Rathayibacter tritici NCPPB 1953: genome-scale metabolic model of Rathayibacter tritici NCPPB 1953
Built automatically with CarveMe from the RefSeq genome (Machado et al. 2018, PMID 30192979).

The model has 1358 reactions, 1016 metabolites and 627 genes. Metabolites by compartment: cytosol 728, extracellular space 147, periplasm 141.
The model file names no subsystems; reactions are grouped by the subsystem or pathway that their identifiers have in BiGG, VMH, KEGG or MetaCyc, so a group may be only a fragment of its pathway.

Subsystems (reactions, genes):
- Exchange and demand reactions: 149, 0
- Cofactor and Prosthetic Group Biosynthesis: 114, 91
- Nucleotide Salvage Pathway: 107, 47
- Cell Envelope Biosynthesis: 102, 37
- Glycerophospholipid metabolism: 78, 11
- Transport, Inner Membrane: 77, 31
- Transport: 77, 67
- Alternate Carbon Metabolism: 61, 53
- Transport, Outer Membrane Porin: 47, 0
- Membrane Lipid Metabolism: 47, 12
- Transport, extracellular: 28, 16
- Glycolysis / Gluconeogenesis: 22, 30
- Purine and Pyrimidine Biosynthesis: 21, 22
- Arginine and proline metabolism: 20, 21
- Methionine Metabolism: 19, 14
- Tyrosine, Tryptophan, and Phenylalanine Metabolism: 19, 23
- Valine, leucine, and isoleucine metabolism: 18, 13
- Inorganic Ion Transport and Metabolism: 15, 10
- Reactions with no subsystem: 15, 7
- Citric Acid Cycle: 14, 16
- Threonine and Lysine Metabolism: 13, 20
- Murein Recycling: 12, 3
- Folate Metabolism: 12, 10
- Transport, Outer Membrane: 11, 0
- Cysteine Metabolism: 10, 10
- Histidine metabolism: 10, 11
- Oxidative Phosphorylation: 10, 11
- Glycine and Serine Metabolism: 10, 9
- Membrane Metabolism: 9, 3
- Pentose phosphate pathway: 9, 11
- 4 hydroxyphenylacetate catabolism: 7, 2
- Pyruvate metabolism: 7, 6
- Alanine and Aspartate Metabolism: 7, 7
- Carbohydrates and related molecules: 7, 5
- PHAs Metabolism: 6, 1
- Nucleotides and nucleic acids: 6, 2
- Aromatic Compounds Degradation, B Ketoadipate pathway: 6, 1
- Redox Metabolism: 6, 6
- Xylan Metabolism: 6, 2
- Amino acids and related molecules: 5, 4
- Polyprenyl Metabolism: 5, 2
- Phosphate and sulfur: 5, 1
- Murein Biosynthesis: 5, 4
- Nitrogen metabolism: 4, 4
- Methylglyoxal Metabolism: 4, 5
- Aromatic Compound degradation: 4, 2
- Pyrimidine metabolism: 4, 4
- Fatty acid activation: 4, 5
- Fatty Acid Metabolism: 4, 1
- Anaplerotic Reactions: 4, 5
- Propanoate metabolism: 3, 3
- Nucleotide Metabolism: 3, 3
- TCA cycle: 3, 6
- Amino Acid Metabolism: 3, 3
- Starch and sucrose metabolism: 3, 4
- Membrane bioenergetics: 3, 3
- Central Metabolism: 3, 3
- Galactose metabolism: 3, 1
- Glutamate metabolism: 3, 5
- Glyoxylate Metabolism: 3, 1
- Glycine, serine, alanine, and threonine metabolism: 3, 2
- Fatty Acid Degradation: 2, 4
- Glycerolipid metabolism: 2, 3
- Riboflavin metabolism: 2, 2
- Valine, leucine and isoleucine degradation: 2, 0
- Glucan Metabolism: 2, 1
- Vitamins and Cofactor Biosynthesis: 2, 2
- Mannitol Metabolism: 2, 1
- Sugar Metabolism: 2, 2
- Sulfur metabolism: 2, 2
- Biomass and maintenance functions: 2, 3
- Gluconeogenesis: 2, 4
- Respiration: 2, 2
- Cofactor Metabolism: 2, 2
- Benzoate degradation: 1, 1
- Aminosugars metabolism: 1, 1
- Nucleotides: 1, 1
- IMP Biosynthesis: 1, 2
- Ubiquinone Biosynthesis: 1, 1
- Starch metabolism: 1, 1
- Urea cycle/amino group metabolism: 1, 1
- Cellulose Metabolism: 1, 0
- Folate biosynthesis: 1, 1
- UTP/CTP de novo Synthesis: 1, 1
- Fatty acid synthesis: 1, 0
- Methane metabolism: 1, 2
- Glycine, serine and threonine metabolism: 1, 1
- One carbon pool by folate: 1, 1
- Glycogen Metabolism: 1, 1
- Glyoxylate and dicarboxylate metabolism: 1, 1
- Glutathione metabolism: 1, 1
- Butanoate metabolism: 1, 1
- Tyrosine metabolism: 1, 1
- Terpenoid backbone biosynthesis: 1, 1
- ICIT transport: 1, 1
- Channel-type facilitator: 1, 3
- Laminarine Metabolism: 1, 1
- Inositol phosphate metabolism: 1, 2
- 1 2 Propanediol Catabolism: 1, 1
- Inositol Metabolism: 1, 1
- Nicotinate and nicotinamide metabolism: 1, 1
- Purine metabolism: 1, 1
- CoA Biosynthesis: 1, 1
- Raffinose Metabolism: 1, 1
- Fructose and mannose metabolism: 1, 1
- Secondary transporters: 1, 0
- Oxidoreduction of electron transfer metabolites: 1, 1
- Lipopolysaccharide biosynthesis: 1, 1
- Cofactor and Prosthetic Group Metabolism: 1, 4
- Thiamine metabolism: 1, 0
- Tryptophan metabolism: 1, 4

Biomass reaction Biomass reaction: 0.000215957 10-Formyltetrahydrofolate + 0.497466 L-Alanine + 0.000215957 S-Adenosyl-L-methionine + 0.286451 L-Arginine + 0.233442 L-Asparagine + 0.233442 L-Aspartate + 52.4155 ATP + 0.00504062 Calcium + 0.00504062 Chloride + 0.000557809 Coenzyme A + 9.68419e-05 Co2+ + 0.129292 CTP + 0.000686609 Cu2+ + 0.0886878 L-Cysteine + 0.0253397 DATP + 0.0261638 DCTP + 0.0261638 DGTP + 0.0253397 DTTP + 0.000215957 Flavin adenine dinucleotide oxidized + 0.00650293 Fe2+ + 0.00756142 Fe3+ + 0.254849 L-Glutamine + 0.254849 L-Glutamate + 0.59329 Glycine + 0.208303 GTP + 47.0666 H2O + 0.0917461 L-Histidine + 0.281354 L-Isoleucine + 0.189029 Potassium + 0.436303 L-Leucine + 0.332324 L-Lysine + 0.148832 L-Methionine + 0.00840103 Magnesium + 0.000215957 5,10-Methylenetetrahydrofolate + 0.000669178 Mn2+ + 9.68419e-05 Menaquinol 8 + 0.00177318 Nicotinamide adenine dinucleotide + 0.000432883 Nicotinamide adenine dinucleotide phosphate + 0.179414 L-Phenylalanine + 0.214074 L-Proline + 0.000215957 Pyridoxal 5'-phosphate + 0.000215957 Riboflavin + 0.208977 L-Serine + 0.004201 Sulfate + 0.000215957 5,6,7,8-Tetrahydrofolate + 0.000215957 Thiamine diphosphate + 0.245675 L-Threonine + 0.0550478 L-Tryptophan + 0.133541 L-Tyrosine + 0.0968419 Undecaprenyl-diphospho-N-acetylmuramoyl-(N-acetylglucosamine)-L-ala-D-glu-meso-2,6-diaminopimeloyl-D-ala-D-ala + 0.139553 UTP + 0.409798 L-Valine + 0.000330231 Zinc => 52.2462 ADP + 52.2462 H+ + 52.242 Phosphate + 0.749462 Diphosphate